L-phenylalanine biosynthesis in Phreatobacter stygius

Class: Amino-acid biosynthesis. Proteins placed by automatic annotation (unreviewed entries).

Sub-pathway: phenylpyruvate from prephenate
Step 1 of 1: prephenate dehydratase (EC 4.2.1.51). Genes: E8M01_14880 (A0A4D7B4F4)
  prephenate + H(+) = 3-phenylpyruvate + CO2 + H2O [RHEA:21648]
